16S rRNA modification in Rhodanobacter denitrificans 2APBS1

Genome GCF_000230695.2 (Gammaproteobacteria); 12 of 16 orthologous groups present.

- RsmA, 16S rRNA A1518 and A1519 N6-dimethyltransferase RsmA/KsgA/DIM1 (COG0030; EC 2.1.1.182): R2APBS1_RS09575 (WP_015447807.1, 298 aa), R2APBS1_RS15810 (WP_007509308.1, 262 aa)
- RsmB, 16S rRNA C967 or C1407 C5-methylase, RsmB/RsmF family (COG0144; EC 2.1.1.176): R2APBS1_RS17950 (WP_015449014.1, 433 aa)
- RsmC, 16S rRNA G1207 or 23S rRNA G1835 methylase RsmC/RlmG (COG2813; EC 2.1.1.172;EC 2.1.1.174): R2APBS1_RS11850 (WP_007509143.1, 356 aa)
- RsmD, 16S rRNA G966 N2-methylase RsmD (COG0742; EC 2.1.1.171): R2APBS1_RS14725 (WP_015448530.1, 193 aa)
- RsmE, 16S rRNA U1498 N3-methylase RsmE (COG1385; EC 2.1.1.193): R2APBS1_RS04230 (WP_015447004.1, 244 aa)
- RsmG, 16S rRNA G527 N7-methylase RsmG (COG0357; EC 2.1.1.170): R2APBS1_RS19045 (WP_007512215.1, 209 aa)
- RmsH, 16S rRNA C1402 N4-methylase RsmH (COG0275; EC 2.1.1.199): R2APBS1_RS15910 (WP_015448710.1, 313 aa)
- RsmI, 16S rRNA C1402 (ribose-2'-O) methylase RsmI (COG0313; EC 2.1.1.198): R2APBS1_RS15920 (WP_015448711.1, 274 aa)
- RimM, 16S rRNA maturation factor RimM (COG0806): R2APBS1_RS05800 (WP_015447206.1, 177 aa)
- RsuA, 16S rRNA U516 or 23S rRNA U2605 pseudouridylate synthase RsuA (COG1187; EC 5.4.99.19): R2APBS1_RS01410 (WP_015446570.1, 239 aa), R2APBS1_RS07480 (WP_015447453.1, 505 aa), R2APBS1_RS07635 (WP_015447471.1, 262 aa), R2APBS1_RS11845 (WP_007509140.1, 233 aa), R2APBS1_RS11895 (WP_015448098.1, 240 aa), R2APBS1_RS18120 (WP_015449045.1, 178 aa)
- YbeY, 16S rRNA maturation RNase YbeY (COG0319): R2APBS1_RS14350 (WP_015448474.1, 153 aa)
- RlmE, 16S rRNA U1369 methylase RlmE/FtsJ (COG0293): R2APBS1_RS11120 (WP_007511227.1, 216 aa)
Not found in this genome: IMP4 (COG2136), Nop10 (COG2260), Tsr3 (COG2042), GAR1 (COG3277)
